L-isoleucine biosynthesis in Gordonia desulfuricans

Class: Amino-acid biosynthesis. Proteins placed by automatic annotation (unreviewed entries).

Sub-pathway: 2-oxobutanoate from L-threonine
Step 1 of 1: threonine ammonia-lyase (EC 4.3.1.19). Genes: ilvA (GYA93_13115, A0A7K3LR05)
  L-threonine = 2-oxobutanoate + NH4(+) [RHEA:22108]

Sub-pathway: L-isoleucine from 2-oxobutanoate
Step 1 of 4: acetolactate synthase (EC 2.2.1.6). Genes: GYA93_11145 (A0A7K3LPF0), GYA93_13200 (A0A7K3LQN4), GYA93_17510 (A0A7K3LSV4), ilvN (GYA93_17515, A0A7K3LSV5), GYA93_22285 (A0A7K3LVE5)
  2 pyruvate + H(+) = (2S)-2-acetolactate + CO2 [RHEA:25249]
Step 2 of 4: ketol-acid reductoisomerase (NADP(+)) (EC 1.1.1.86); ketol-acid reductoisomerase [NAD(P)(+)] (EC 1.1.1.383). Genes: ilvC (GYA93_17520, A0A7K3LSV3)
  (2R)-2,3-dihydroxy-3-methylbutanoate + NADP(+) = (2S)-2-acetolactate + NADPH + H(+) [RHEA:22068]
  (2R,3R)-2,3-dihydroxy-3-methylpentanoate + NADP(+) = (S)-2-ethyl-2-hydroxy-3-oxobutanoate + NADPH + H(+) [RHEA:13493]
Step 3 of 4: dihydroxy-acid dehydratase (EC 4.2.1.9). Genes: ilvD (GYA93_17495, A0A7K3LSZ7)
  (2R)-2,3-dihydroxy-3-methylbutanoate = 3-methyl-2-oxobutanoate + H2O [RHEA:24809]
  (2R,3R)-2,3-dihydroxy-3-methylpentanoate = (S)-3-methyl-2-oxopentanoate + H2O [RHEA:27694]
Step 4 of 4: branched-chain-amino-acid transaminase (EC 2.6.1.42). Genes: GYA93_08595 (A0A7K3LMZ7)
  L-valine + 2-oxoglutarate = 3-methyl-2-oxobutanoate + L-glutamate [RHEA:24813]
  L-leucine + 2-oxoglutarate = 4-methyl-2-oxopentanoate + L-glutamate [RHEA:18321]
  L-isoleucine + 2-oxoglutarate = (S)-3-methyl-2-oxopentanoate + L-glutamate [RHEA:24801]
